EMBL GEMs Deinococcus radiodurans R1: genome-scale metabolic model of Deinococcus radiodurans R1
Built automatically with CarveMe from the RefSeq genome (Machado et al. 2018, PMID 30192979).

The model has 1552 reactions, 1087 metabolites and 664 genes. Metabolites by compartment: cytosol 782, periplasm 159, extracellular space 146.
The model file names no subsystems; reactions are grouped by the subsystem or pathway that their identifiers have in BiGG, VMH, KEGG or MetaCyc, so a group may be only a fragment of its pathway.

Subsystems (reactions, genes):
- Exchange and demand reactions: 148, 0
- Cell Envelope Biosynthesis: 115, 42
- Nucleotide Salvage Pathway: 112, 66
- Glycerophospholipid metabolism: 106, 15
- Cofactor and Prosthetic Group Biosynthesis: 105, 88
- Transport, Inner Membrane: 95, 38
- Alternate Carbon Metabolism: 85, 60
- Transport: 65, 41
- Transport, Outer Membrane Porin: 56, 0
- Membrane Lipid Metabolism: 51, 26
- Transport, extracellular: 43, 23
- Inorganic Ion Transport and Metabolism: 37, 20
- Glycolysis / Gluconeogenesis: 24, 31
- Purine and Pyrimidine Biosynthesis: 23, 19
- Murein Recycling: 22, 6
- Arginine and proline metabolism: 22, 23
- Tyrosine, Tryptophan, and Phenylalanine Metabolism: 21, 23
- Valine, leucine, and isoleucine metabolism: 19, 12
- Methionine Metabolism: 18, 14
- Lysine metabolism: 16, 8
- Reactions with no subsystem: 15, 9
- Citric Acid Cycle: 14, 21
- Amino acids and related molecules: 13, 9
- Folate Metabolism: 13, 11
- Vitamins and Cofactor Biosynthesis: 12, 11
- Cysteine Metabolism: 12, 16
- Histidine metabolism: 12, 15
- Pentose phosphate pathway: 12, 8
- Nucleotides and nucleic acids: 10, 9
- Glycine and Serine Metabolism: 10, 12
- Threonine and Lysine Metabolism: 10, 12
- Pyruvate metabolism: 9, 8
- Nitrogen metabolism: 9, 5
- Oxidative Phosphorylation: 9, 10
- 4 hydroxyphenylacetate catabolism: 8, 7
- Transport, Outer Membrane: 8, 0
- PHAs Metabolism: 8, 1
- Anaplerotic Reactions: 7, 9
- Lipids: 6, 4
- Amino Acid Metabolism: 6, 8
- Pyrimidine metabolism: 6, 4
- Alanine and Aspartate Metabolism: 5, 7
- Methylglyoxal Metabolism: 5, 5
- Fatty Acid Metabolism: 5, 1
- Murein Biosynthesis: 5, 3
- Aromatic Compounds Degradation, B Ketoadipate pathway: 4, 2
- Nucleotide Metabolism: 4, 5
- Sulfur metabolism: 4, 2
- Valine, leucine and isoleucine degradation: 4, 4
- Carbohydrates and related molecules: 4, 2
- Central Metabolism: 4, 5
- Glutamate metabolism: 4, 6
- Lipopolysaccharide Biosynthesis / Recycling: 4, 0
- Aromatic Compound degradation: 3, 3
- Fatty Acid Degradation: 3, 4
- TCA cycle: 3, 4
- Glycerolipid metabolism: 3, 3
- Membrane bioenergetics: 3, 2
- Purine metabolism: 3, 3
- Folate biosynthesis: 3, 2
- Fatty acid activation: 3, 2
- Energy Metabolism: 3, 3
- Glyoxylate and dicarboxylate metabolism: 3, 3
- Glyoxylate Metabolism: 3, 1
- Glycine, serine, alanine, and threonine metabolism: 3, 3
- Propanoate metabolism: 2, 2
- Nucleotides: 2, 2
- Redox Metabolism: 2, 0
- Other Amino Acid Metabolism: 2, 2
- ATP-driven transport: 2, 6
- Aromatic Compounds Degradation, Toluene Pathway: 2, 1
- Riboflavin metabolism: 2, 2
- Fructose and mannose metabolism: 2, 2
- Glycine, serine and threonine metabolism: 2, 1
- Tyrosine metabolism: 2, 2
- Sugar Metabolism: 2, 1
- NAD Metabolism: 2, 2
- Biomass and maintenance functions: 2, 2
- Gluconeogenesis: 2, 2
- Respiration: 2, 2
- Pentose and glucuronate interconversions: 2, 1
- Benzoate degradation: 1, 2
- Urea cycle and metabolism of amino groups: 1, 1
- Aminosugars metabolism: 1, 1
- Pyruvate Met: 1, 1
- Transport of unknown mechanism: 1, 0
- Coenzymes and prosthetic groups: 1, 1
- IMP Biosynthesis: 1, 2
- Stickland Reaction: 1, 0
- beta-Alanine metabolism: 1, 0
- Respiratory chain: 1, 0
- Alternate Carbon and Nitrogen source, Amines and Polyamines Metabolism: 1, 0
- ROS Detoxification: 1, 0
- UTP/CTP de novo Synthesis: 1, 1
- Phosphate and sulfur: 1, 0
- Iron uptake and metabolism: 1, 0
- Galactose metabolism: 1, 0
- One carbon pool by folate: 1, 1
- Calvin cycle/Pentose phosphate pathway: 1, 1
- Butanoate metabolism: 1, 1
- Citrate cycle (TCA cycle): 1, 1
- Channel-type facilitator: 1, 7
- Starch and sucrose metabolism: 1, 3
- Polyprenyl Metabolism: 1, 1
- Terpenoid backbone biosynthesis: 1, 1
- 1 2 Propanediol Catabolism: 1, 0
- Other: 1, 0
- Photorespiration/Glyoxylate Degredation: 1, 0
- CoA Biosynthesis: 1, 1
- Vitamin B6 metabolism: 1, 1
- Raffinose Metabolism: 1, 1
- Cofactor Metabolism: 1, 0
- Glycogen and sucrose metabolism: 1, 0
- Alanine, aspartate and glutamate metabolism: 1, 1
- Oxidoreduction of electron transfer metabolites: 1, 1
- Photosynthesis: 1, 0
- SUC transport: 1, 0
- Lipopolysaccharide biosynthesis: 1, 1
- Cofactor and Prosthetic Group Metabolism: 1, 4
- Tryptophan metabolism: 1, 2
- Aminosugar metabolism: 1, 1

Biomass reaction Biomass reaction: 0.000215957 10-Formyltetrahydrofolate + 0.497466 L-Alanine + 0.000215957 S-Adenosyl-L-methionine + 0.286451 L-Arginine + 0.233442 L-Asparagine + 0.233442 L-Aspartate + 52.4155 ATP + 0.00504062 Calcium + 0.00504062 Chloride + 0.000557809 Coenzyme A + 9.68419e-05 Co2+ + 0.129292 CTP + 0.000686609 Cu2+ + 0.0886878 L-Cysteine + 0.0253397 DATP + 0.0261638 DCTP + 0.0261638 DGTP + 0.0253397 DTTP + 0.000215957 Flavin adenine dinucleotide oxidized + 0.00650293 Fe2+ + 0.00756142 Fe3+ + 0.254849 L-Glutamine + 0.254849 L-Glutamate + 0.59329 Glycine + 0.208303 GTP + 47.0666 H2O + 0.0917461 L-Histidine + 0.281354 L-Isoleucine + 0.189029 Potassium + 0.436303 L-Leucine + 0.332324 L-Lysine + 0.148832 L-Methionine + 0.00840103 Magnesium + 0.000215957 5,10-Methylenetetrahydrofolate + 0.000669178 Mn2+ + 9.68419e-05 Menaquinol 8 + 0.00177318 Nicotinamide adenine dinucleotide + 0.000432883 Nicotinamide adenine dinucleotide phosphate + 0.179414 L-Phenylalanine + 0.214074 L-Proline + 0.000215957 Pyridoxal 5'-phosphate + 0.000215957 Riboflavin + 0.208977 L-Serine + 0.004201 Sulfate + 0.000215957 5,6,7,8-Tetrahydrofolate + 0.000215957 Thiamine diphosphate + 0.245675 L-Threonine + 0.0550478 L-Tryptophan + 0.133541 L-Tyrosine + 0.0968419 Undecaprenyl-diphospho-N-acetylmuramoyl-(N-acetylglucosamine)-L-ala-D-glu-meso-2,6-diaminopimeloyl-D-ala-D-ala + 0.139553 UTP + 0.409798 L-Valine + 0.000330231 Zinc => 52.2462 ADP + 52.2462 H+ + 52.242 Phosphate + 0.749462 Diphosphate